Organism: Chamaesiphon minutus PCC 6605, genome GCF_000317145.1 (Cyanobacteriota); 3 of 4 orthologous groups of one pathway present.

- ProB, Glutamate 5-kinase (COG0263; EC 2.7.2.11): CHA6605_RS12870 (WP_015159877.1, 368 aa)
  L-glutamate + ATP = L-glutamyl 5-phosphate + ADP
- ProA, Gamma-glutamyl phosphate reductase (COG0014; EC 1.2.1.41): CHA6605_RS17940 (WP_015160818.1, 414 aa), CHA6605_RS20155 (WP_015161236.1, 430 aa)
  L-glutamate 5-semialdehyde + phosphate + NADP(+) = L-glutamyl 5-phosphate + NADPH + H(+)
- ProC, Pyrroline-5-carboxylate reductase (COG0345; EC 1.5.1.2): CHA6605_RS26640 (WP_015162480.1, 266 aa)
  (1) L-proline + NAD(+) = (S)-1-pyrroline-5-carboxylate + NADH + 2 H(+). (2) L-proline + NADP(+) = (S)-1-pyrroline-5-carboxylate + NADPH + 2 H(+)
Not found in this genome: OCDMu (COG2423)

Pathway or system: Proline biosynthesis.
